Alanine/aspartate and asparagine metabolism in Aspergillus oryzae
Subsystem of pAo_NRRL_3483 (panAsp-GEM), a genome-scale metabolic model of Aspergillus oryzae. It holds 26 reactions and 26 genes.

1. Aspartate transaminase (r552), EC 2.6.1.1
   L-glutamate + oxaloacetate <-> 2-oxoglutarate + L-aspartate  (mitochondrion)
   Genes: cluster_4293 or cluster_9004 or cluster_9614

2. Alanine aminotransferase (r559), EC 2.6.1.2
   L-glutamate + pyruvate <-> 2-oxoglutarate + L-alanine  (mitochondrion)
   Genes: cluster_6685

3. Aspartyl-tRNA synthetase (r586), EC 6.1.1.12
   L-aspartate + ATP + transfer RNA -> AMP + L-aspartyl-tRNA(Asp) + diphosphate  (mitochondrion)
   Genes: cluster_2540

4. Cysteine desulfurase (r560), EC 2.8.1.7
   L-cysteine + cysteine-[enzyme] -> L-alanine + S-sulfanylcysteine-[enzyme]  (mitochondrion)
   Genes: cluster_7844

5. D-aspartate oxidase (r561), EC 1.4.3.1
   D-aspartate + H2O + oxygen -> hydrogen peroxide + NH3 + oxaloacetate  (cytoplasm)
   Genes: cluster_4417

6. Aspartate transaminase (r555), EC 2.6.1.1
   L-glutamate + oxaloacetate <-> 2-oxoglutarate + L-aspartate  (cytoplasm)
   Genes: cluster_10007 or cluster_5432 or cluster_9614

7. Alanine aminotransferase (r558), EC 2.6.1.2
   L-glutamate + pyruvate <-> 2-oxoglutarate + L-alanine  (cytoplasm)
   Genes: cluster_6685

8. Alanyl-tRNA synthetase (r584), EC 6.1.1.7
   L-alanine + ATP + transfer RNA -> AMP + L-alanyl-tRNA(Ala) + diphosphate  (cytoplasm)
   Genes: cluster_2212

9. Alanine racemase (r591), EC 5.1.1.1
   D-alanine <-> L-alanine  (cytoplasm)

10. Asparagine synthase (glutamine-hydrolysing) (r564), EC 6.3.5.4
   L-aspartate + ATP + L-glutamine + H2O -> AMP + L-asparagine + L-glutamate + diphosphate  (cytoplasm)
   Genes: cluster_4606 or cluster_5089 or cluster_979

11. Asparaginase (r562), EC 3.5.1.1
   L-asparagine + H2O -> L-aspartate + NH3  (cytoplasm)
   Genes: cluster_11250 or cluster_6603

12. Asparagine synthetase (r567), EC 6.3.1.1
   L-aspartate + ATP + NH3 -> AMP + L-asparagine + diphosphate  (cytoplasm)
   Genes: cluster_6088

13. Asparaginyl-tRNA synthetase (r590), EC 6.1.1.22
   L-asparagine + ATP + transfer RNA -> AMP + L-asparaginyl-tRNA(Asn) + diphosphate  (cytoplasm)
   Genes: cluster_3532

14. Aspartokinase (r569), EC 2.7.2.4
   L-aspartate + ATP -> ADP + 4-phospho-L-aspartate  (cytoplasm)
   Genes: cluster_7641

15. Aspartate-semialdehyde dehydrogenase (r568), EC 1.2.1.11
   4-phospho-L-aspartate + NADPH -> L-aspartate 4-semialdehyde + phosphate + NADP(+)  (cytoplasm)
   Genes: cluster_6033

16. L-amino-acid oxidase (r582), EC 1.4.3.2
   L-aspartate + H2O + oxygen -> hydrogen peroxide + NH3 + oxaloacetate  (cytoplasm)
   Genes: cluster_2305 or cluster_8905

17. Aspartyl-tRNA synthetase (r585), EC 6.1.1.12
   L-aspartate + ATP + transfer RNA -> AMP + L-aspartyl-tRNA(Asp) + diphosphate  (cytoplasm)
   Genes: cluster_2540 or cluster_4800 or cluster_929

18. Carnitine O-acyltransferase (r570), EC 2.3.1.7
   lauroyl-CoA + carnitine <-> dodecanoyl-carnitine + CoA  (cytoplasm)
   Genes: cluster_2587

19. Carnitine O-acyltransferase (r571), EC 2.3.1.7
   lauroyl-CoA + carnitine <-> dodecanoyl-carnitine + CoA  (mitochondrion)
   Genes: cluster_1659 or cluster_2587

20. Carnitine O-acyltransferase (r573), EC 2.3.1.7
   myristoyl-CoA + carnitine + hydrogen <-> myristoyl-carnitine + CoA  (cytoplasm)
   Genes: cluster_2587

21. Carnitine O-acyltransferase (r574), EC 2.3.1.7
   myristoyl-CoA + carnitine + H(+) <-> myristoyl-carnitine + CoA  (mitochondrion)
   Genes: cluster_1659 or cluster_2587

22. Carnitine O-acyltransferase (r576), EC 2.3.1.7
   palmitoyl-CoA + carnitine + hydrogen <-> palmitoyl-carnitine + CoA  (cytoplasm)
   Genes: cluster_2587

23. Carnitine O-acyltransferase (r577), EC 2.3.1.7
   palmitoyl-CoA + carnitine + H(+) <-> palmitoyl-carnitine + CoA  (mitochondrion)
   Genes: cluster_1659 or cluster_2587

24. Carnitine O-acyltransferase (r579), EC 2.3.1.7
   stearoyl-CoA + carnitine + hydrogen <-> stearoyl-carnitine + CoA  (cytoplasm)
   Genes: cluster_2587

25. Carnitine O-acyltransferase (r580), EC 2.3.1.7
   stearoyl-CoA + carnitine + H(+) <-> stearoyl-carnitine + CoA  (mitochondrion)
   Genes: cluster_1659 or cluster_2587

26. Asparaginyl-tRNA synthetase (r589), EC 6.1.1.22
   L-asparagine + ATP + transfer RNA -> AMP + L-asparaginyl-tRNA(Asn) + diphosphate  (mitochondrion)
   Genes: cluster_43